# Cellular respiration > oxidative phosphorylation > ATP synthase complex > assembly

Organism: Lotus japonicus
Source: MapMan bin assignment (PLAZA 5.0)

Cellular respiration > oxidative phosphorylation > ATP synthase complex > assembly > chaperone (ATP10) (1):
- Lj3g0014716

Cellular respiration > oxidative phosphorylation > ATP synthase complex > assembly > chaperone (ATP11) (1):
Lj4g0024893

Cellular respiration > oxidative phosphorylation > ATP synthase complex > assembly > chaperone (ATP12) (1):
- Lj1g0027814

Identifier: 2.4.6.3
Parent bin: Cellular respiration > oxidative phosphorylation > ATP synthase complex
Child terms with annotated genes: Cellular respiration > oxidative phosphorylation > ATP synthase complex > assembly > chaperone (ATP10) (1); Cellular respiration > oxidative phosphorylation > ATP synthase complex > assembly > chaperone (ATP11) (1); Cellular respiration > oxidative phosphorylation > ATP synthase complex > assembly > chaperone (ATP12) (1)
